C5-Branched dibasic acid metabolism - Halorhodospira halochloris
KEGG pathway hhk00660
Organism: Halorhodospira halochloris (Prokaryotes > Bacteria > other Gammaproteobacteria > Halorhodospira)
The steps and any description are KEGG's general ones. This genome's genes are matched to them by orthology.
Class: Metabolism > Carbohydrate metabolism

## Isoleucine biosynthesis, pyruvate => 2-oxobutanoate (module M00535, partly present)
1. Pyruvate => (R)-2-Methylmalate. Reaction R07399. No gene is listed for this step.
2. (R)-2-Methylmalate <=> 2-Methylmaleate. (R)-2-Methylmalate <=> 2-Methylmaleate + H2O (R03896, EC 4.2.1.35). Catalysed by 3-isopropylmalate/(R)-2-methylmalate dehydratase large subunit: leuC (HH1059_10150); 3-isopropylmalate/(R)-2-methylmalate dehydratase small subunit: leuD (HH1059_10160).
3. 2-Methylmaleate <=> D-erythro-3-Methylmalate. 2-Methylmaleate + H2O <=> D-erythro-3-Methylmalate (R03898, EC 4.2.1.35). Catalysed by 3-isopropylmalate/(R)-2-methylmalate dehydratase large subunit: leuC; 3-isopropylmalate/(R)-2-methylmalate dehydratase small subunit: leuD.
4. D-erythro-3-Methylmalate <=> 2-Oxobutanoate. 2-Oxobutanoate + CO2 + NADH + H+ <=> D-erythro-3-Methylmalate + NAD+ (R00994, EC 1.1.1.85). Catalysed by 3-isopropylmalate dehydrogenase: leuB (HH1059_10170).

## Further reactions
Pyruvate => (S)-2-Acetolactate. (S)-2-Acetolactate + CO2 <=> 2 Pyruvate (R00226, EC 2.2.1.6). Catalysed by acetolactate synthase I/II/III large subunit: ilvB (HH1059_06460); acetolactate synthase I/III small subunit: ilvH (HH1059_04820).
Itaconate <=> Itaconyl-CoA. ATP + Itaconate + CoA <=> ADP + Orthophosphate + Itaconyl-CoA (R02404, EC 6.2.1.5). Catalysed by succinyl-CoA synthetase alpha subunit: sucD (HH1059_02160); succinyl-CoA synthetase beta subunit: sucC (HH1059_02150).
